Organism: Levilactobacillus paucivorans. Proteins placed by automatic annotation (unreviewed entries).

Sub-pathway: 4-methyl-5-(2-phosphoethyl)-thiazole from 5-(2-hydroxyethyl)-4-methylthiazole
Step 1 of 1: hydroxyethylthiazole kinase (EC 2.7.1.50). Genes: thiM (IV54_GL001841, A0A0R2LQT6)
  5-(2-hydroxyethyl)-4-methylthiazole + ATP = 4-methyl-5-(2-phosphooxyethyl)-thiazole + ADP + H(+) [RHEA:24212]

Sub-pathway: thiamine phosphate from 4-amino-2-methyl-5-diphosphomethylpyrimidine and 4-methyl-5-(2-phosphoethyl)-thiazole
Step 1 of 1: thiamine phosphate synthase (EC 2.5.1.3). Genes: thiE (IV54_GL001839, A0A0R2LRU0)
  2-(2-carboxy-4-methylthiazol-5-yl)ethyl phosphate + 4-amino-2-methyl-5-(diphosphooxymethyl)pyrimidine + 2 H(+) = thiamine phosphate + CO2 + diphosphate [RHEA:47848]
  2-[(2R,5Z)-2-carboxy-4-methylthiazol-5(2H)-ylidene]ethyl phosphate + 4-amino-2-methyl-5-(diphosphooxymethyl)pyrimidine + 2 H(+) = thiamine phosphate + CO2 + diphosphate [RHEA:47844]
  4-methyl-5-(2-phosphooxyethyl)-thiazole + 4-amino-2-methyl-5-(diphosphooxymethyl)pyrimidine + H(+) = thiamine phosphate + diphosphate [RHEA:22328]

Not placed at a step:
Member: tRNA uracil 4-sulfurtransferase (EC 2.8.1.4). Genes: thiI (IV54_GL001553, A0A0R2LRV7)
  [ThiI sulfur-carrier protein]-S-sulfanyl-L-cysteine + a uridine in tRNA + 2 reduced [2Fe-2S]-[ferredoxin] + ATP + H(+) = [ThiI sulfur-carrier protein]-L-cysteine + a 4-thiouridine in tRNA + 2 oxidized [2Fe-2S]-[ferredoxin] + AMP + diphosphate [RHEA:24176]
  [ThiS sulfur-carrier protein]-C-terminal Gly-Gly-AMP + S-sulfanyl-L-cysteinyl-[cysteine desulfurase] + AH2 = [ThiS sulfur-carrier protein]-C-terminal-Gly-aminoethanethioate + L-cysteinyl-[cysteine desulfurase] + A + AMP + 2 H(+) [RHEA:43340]
Member: aminopyrimidine aminohydrolase (EC 3.5.99.2). Genes: IV54_GL002133 (A0A0R2LPX2)
  4-amino-5-aminomethyl-2-methylpyrimidine + H2O = 4-amino-5-hydroxymethyl-2-methylpyrimidine + NH4(+) [RHEA:31799]
  thiamine + H2O = 5-(2-hydroxyethyl)-4-methylthiazole + 4-amino-5-hydroxymethyl-2-methylpyrimidine + H(+) [RHEA:17509]

Pathway: thiamine diphosphate biosynthesis (cofactor biosynthesis) in Levilactobacillus paucivorans.
